# External stimuli response > toxic compounds > arsenic > arsenate reductase (ACR2)

Organism: Lactuca sativa
Source: MapMan bin assignment (PLAZA 5.0)

Genes assigned to this bin (1):
- Lsat_1_v5_gn_6_24461

Identifier: 26.7.2.1
Parent bin: External stimuli response > toxic compounds > arsenic
